UDP-N-acetyl-alpha-D-glucosamine biosynthesis in Periophthalmus magnuspinnatus

Class: Nucleotide-sugar biosynthesis. Proteins placed by automatic annotation (unreviewed entries).

Sub-pathway: N-acetyl-alpha-D-glucosamine 1-phosphate from alpha-D-glucosamine 6-phosphate (route I)
Step 1 of 2: glucosamine-phosphate N-acetyltransferase (EC 2.3.1.4). Genes: ENSPMGG00000007861.1 (A0A3B3ZXR4)
  D-glucosamine 6-phosphate + acetyl-CoA = N-acetyl-D-glucosamine 6-phosphate + CoA + H(+) [RHEA:10292]
Step 2 of 2: phosphoacetylglucosamine mutase (EC 5.4.2.3). Genes: ENSPMGG00000004532.1 (A0A3B3ZL75)
  N-acetyl-alpha-D-glucosamine 1-phosphate = N-acetyl-D-glucosamine 6-phosphate [RHEA:23804]

Sub-pathway: alpha-D-glucosamine 6-phosphate from D-fructose 6-phosphate
Step 1 of 1: glutamine--fructose-6-phosphate transaminase (isomerizing) (EC 2.6.1.16). Genes: ENSPMGG00000011973.1 (A0A3B4AD37), ENSPMGG00000020266.1 (A0A3B4B6H2)
  D-fructose 6-phosphate + L-glutamine = D-glucosamine 6-phosphate + L-glutamate [RHEA:13237]
